Pathway: O-Antigen nucleotide sugar biosynthesis - Aspergillus fumigatus
KEGG pathway afm00541
Organism: Aspergillus fumigatus (Eukaryotes > Fungi > Ascomycetes > Eurotiomycetes)
Genes are placed on KEGG's reference pathway by orthology. The organism may not use every step.
Class: Metabolism > Glycan biosynthesis and metabolism

Reactions:
UDP-glucose => UDP-glucuronate. UDP-glucose + H2O + 2 NAD+ <=> UDP-glucuronate + 2 NADH + 2 H+ (R00286, EC 1.1.1.22). Catalysed by UDPglucose 6-dehydrogenase: AFUA_1G17020, AFUA_8G00920.
GDP-mannose => GDP-4-dehydro-6-deoxy-D-mannose. GDP-mannose <=> GDP-4-dehydro-6-deoxy-D-mannose + H2O (R00888, EC 4.2.1.47). Catalysed by GDPmannose 4,6-dehydratase: AFUA_7G06990.
D-Mannose 1-phosphate <=> GDP-mannose. GTP + D-Mannose 1-phosphate <=> Diphosphate + GDP-mannose (R00885, EC 2.7.7.13). Catalysed by mannose-1-phosphate guanylyltransferase: AFUA_4G11510, AFUA_6G07620.
Ferricytochrome b5 => Ferrocytochrome b5. NADH + 2 Ferricytochrome b5 <=> NAD+ + 2 Ferrocytochrome b5 + H+ (R00100, EC 1.6.2.2). Catalysed by cytochrome-b5 reductase: AFUA_1G04540, AFUA_2G14060, AFUA_3G03970, AFUA_5G10060.
D-Glucose 1-phosphate <=> UDP-glucose. UTP + D-Glucose 1-phosphate <=> Diphosphate + UDP-glucose (R00289, EC 2.7.7.9). Catalysed by UTP--glucose-1-phosphate uridylyltransferase: AFUA_7G01830.
N-Acetyl-alpha-D-glucosamine 1-phosphate => UDP-N-acetyl-alpha-D-glucosamine. UTP + N-Acetyl-alpha-D-glucosamine 1-phosphate <=> Diphosphate + UDP-N-acetyl-alpha-D-glucosamine (R00416, EC 2.7.7.23). Catalysed by UDP-N-acetylglucosamine/UDP-N-acetylgalactosamine diphosphorylase: AFUA_7G02180.

Compounds on the reference map, across all species:
UDP-glucose; UDP-N-acetyl-alpha-D-glucosamine; GDP-mannose; D-Glucose 1-phosphate; CMP-N-acetylneuraminate; UDP-glucuronate; D-Ribulose 5-phosphate; UDP-N-acetyl-D-galactosamine; N-Acetylneuraminate; D-Mannose 6-phosphate; GDP-L-fucose; CDP-glucose; D-Mannose 1-phosphate; N-Acetyl-D-mannosamine; dTDP-4-dehydro-beta-L-rhamnose; dTDP-glucose; Ferricytochrome b5; Ferrocytochrome b5; D-Arabinose 5-phosphate; UDP-N-acetyl-D-mannosamine; 3-Deoxy-D-manno-octulosonate; CDP-4-dehydro-6-deoxy-D-glucose; GDP-4-dehydro-6-deoxy-D-mannose; CDP-abequose; UDP-L-rhamnose; UDP-L-iduronate; GDP-6-deoxy-D-talose; GDP-6-deoxy-D-mannose; dTDP-6-deoxy-beta-L-talose; dTDP-L-rhamnose; N-Glycoloyl-neuraminate; CDP-3,6-dideoxy-D-glucose; CDP-3,6-dideoxy-D-mannose; CMP-N-glycoloylneuraminate; UDP-4-dehydro-6-deoxy-D-glucose; CMP-3-deoxy-D-manno-octulosonate; N-Acetyl-D-mannosamine 6-phosphate; dTDP-4-amino-4,6-dideoxy-D-glucose; CDP-4-dehydro-3,6-dideoxy-D-glucose; dTDP-4-amino-4,6-dideoxy-D-galactose; 3-Deoxy-D-manno-octulosonate 8-phosphate; N-Acetyl-alpha-D-glucosamine 1-phosphate; UDP-N-acetyl-2-amino-2-deoxy-D-glucuronate; UDP-2-acetamido-4-dehydro-2,6-dideoxyglucose; UDP-2-acetamido-4-amino-2,4,6-trideoxy-alpha-D-glucose; Sedoheptulose 7-phosphate; dTDP-4-acetamido-4,6-dideoxy-D-glucose; UDP-N-acetyl-D-mannosaminouronate; N-Acetylneuraminate 9-phosphate; ADP-D-glycero-beta-D-manno-heptose; ADP-L-glycero-beta-D-manno-heptose; dTDP-D-fucose; D-glycero-beta-D-manno-Heptose 7-phosphate; D-glycero-beta-D-manno-Heptose 1-phosphate; D-glycero-beta-D-manno-Heptose 1,7-bisphosphate; dTDP-4-oxo-6-deoxy-D-glucose; dTDP-3-oxo-6-deoxy-D-glucose; dTDP-3-amino-3,6-dideoxy-D-glucose; UDP-N-acetyl-D-galactosaminuronic acid; UDP-L-Ara4N; UDP-L-Ara4FN; UDP-L-Ara4O; Undecaprenyl phosphate alpha-L-Ara4FN; Undecaprenyl phosphate alpha-L-Ara4N; CDP-4-dehydro-3,6-dideoxy-D-glucose epimer; CDP-ascarylose; UDP-4-keto-rhamnose; UDP-2,3-diacetamido-2,3-dideoxy-alpha-D-glucuronate; UDP-2,3-diacetamido-2,3-dideoxy-alpha-D-mannuronate; UDP-2-acetamido-2,6-dideoxy-beta-L-arabino-hexos-4-ulose; D-glycero-alpha-D-manno-Heptose 7-phosphate; D-glycero-alpha-D-manno-Heptose 1,7-bisphosphate; D-glycero-alpha-D-manno-Heptose 1-phosphate; GDP-D-glycero-alpha-D-manno-heptose; dTDP-3-amino-3,6-dideoxy-alpha-D-galactopyranose; dTDP-3-dehydro-6-deoxy-alpha-D-galactopyranose; UDP-4-amino-4,6-dideoxy-N-acetyl-beta-L-altrosamine; UDP-2,4-bis(acetamido)-2,4,6-trideoxy-beta-L-altropyranose; 2,4-Bis(acetamido)-2,4,6-trideoxy-beta-L-altropyranose; Pseudaminic acid; CMP-pseudaminic acid; dTDP-3-acetamido-3,6-dideoxy-alpha-D-galactopyranose; UDP-N,N'-diacetylbacillosamine; UDP-2-acetamido-3-amino-2,3-dideoxy-alpha-D-glucuronate; UDP-2-acetamido-2-deoxy-alpha-D-ribo-hex-3-uluronate; dTDP-4-acetamido-4,6-dideoxy-alpha-D-galactose; N,N'-Diacetyllegionaminate; CMP-N,N'-diacetyllegionaminate; 2,4-Diacetamido-2,4,6-trideoxy-D-mannopyranose; GDP-4-dehydro-3,6-dideoxy-alpha-D-mannose; GDP-beta-L-colitose; GDP-4-amino-4,6-dideoxy-alpha-D-mannose; GDP-4-acetamido-4,6-dideoxy-alpha-D-mannose; dTDP-alpha-D-fucofuranose; UDP-2-acetamido-2,6-dideoxy-beta-L-talose; UDP-2-acetamido-2,6-dideoxy-beta-L-lyxo-4-hexulose; UDP-N-acetyl-beta-L-fucosamine; 3-Deoxy-D-glycero-D-galacto-non-2-ulopyranosonate; 3-Deoxy-D-glycero-D-galacto-non-2-ulopyranosonate 9-phosphate; CMP-3-deoxy-D-glycero-D-galacto-non-2-ulopyranosonate; UDP-2-acetamido-2-deoxy-alpha-D-galacturonamide; UDP-2,3-dideoxy-2-acetamido-3-acetamidino-alpha-D-mannuronic acid; UDP-2-acetamido-4-(D-alanylamino)-2,4,6-trideoxy-alpha-D-glucopyranose; UDP-2-acetamido-4-(D-alanylamino)-2,4,6-trideoxy-alpha-D-mannopyranose; 2-Acetamido-4-(D-alanylamino)-2,4,6-trideoxy-D-mannopyranose; 5-N-Acetyl-7-N-(D-alanyl)-legionaminic acid; CMP-5-N-acetyl-7-N-(D-alanyl)-legionaminic acid; UDP-2,4-diacetamido-2,4,6-trideoxy-beta-L-idose; UDP-2,4-diacetamido-2,4,6-trideoxy-beta-L-gulose; 2,4-Diacetamido-2,4,6-trideoxy-beta-L-gulose; 5,7-Diacetamido-3,5,7,9-tetradeoxy-L-glycero-D-galacto-non-2-ulosonic acid; CMP-5,7-diacetamido-3,5,7,9-tetradeoxy-L-glycero-D-galacto-non-2-ulosonic acid; dTDP-3-acetamido-3,6-dideoxy-alpha-D-glucose; UDP-2-acetamido-2,6-dideoxy-alpha-D-galactose; UDP-2-acetamido-2,6-dideoxy-alpha-D-glucose; UDP-2,6-dideoxy-2-acetamidino-beta-L-galactose; UDP-4-amino-4,6-dideoxy-N-acetyl-beta-L-idosamine; GDP-N-formyl-alpha-D-perosamine; UDP-2-acetamido-4-amino-2,4,6-trideoxy-D-galactose; UDP-2-acetamido-2-deoxy-L-altruronic acid; UDP-N-acetyl-alpha-D-xylosamine; UDP-yelosamine

Related pathways:
Pentose phosphate pathway; Fructose and mannose metabolism; Amino sugar and nucleotide sugar metabolism
